Organism: Gallus gallus

Inferred computationally, by protein orthology, from the curated human pathway; names of forms and residue numbers follow that pathway's proteins.

Steps in order:

Step 1. Nuclear PHD1,3 hydroxylates proline residues on HIF3A
HIF1A(1-669) + 2OG + O2 => HIF1A(1-669) {monohydroxylated proline at 492} + CO2 + SUCCA
Compartment: nucleoplasm
Catalysed by: EGLN3:AscH-:Fe2+, peptidyl-proline 4-dioxygenase activity
Where:
  2OG = 2-oxoglutarate(2-)
  SUCCA = succinate(2-)
  EGLN3:AscH-:Fe2+ = complex of Fe2+, EGLN3, AscH-
  AscH- = L-ascorbate
References, PMID: 12538644, 12788921, 12615973
Next: step 3

Step 2. Nuclear PHD1,3 hydroxylates proline residues on HIF1A
2 2OG + 2 O2 + HIF1A(1-826) => 2xHP-HIF1A + 2 CO2 + 2 SUCCA
Compartment: nucleoplasm
Catalysed by: EGLN3:AscH-:Fe2+, peptidyl-proline 4-dioxygenase activity
Where:
  2xHP-HIF1A: with monohydroxylated proline at 402, monohydroxylated proline at 564
References, PMID: 17434750, 11598268, 12788921, 12615973, 15474027, 15247232, 12912907, 12351678, 21335549, 11292861, 11292862
Next: step 3

Step 3. Nuclear VHL:EloB,C:CUL2:RBX1 binds hydroxyprolyl-HIF-alpha
VHL:EloB,C:CUL2:RBX1 + hydroxyPro-HIF-alpha => hydroxyPro-HIF-alpha:VHL:EloB,C:CUL2:RBX1
Compartment: nucleoplasm
Where:
  VHL:EloB,C:CUL2:RBX1 = complex of VBC Complex, CUL2, RBX1
  VBC Complex = complex of Ghost homologue of VHL, TCEB1 (RCJMB04_15n2), ELOB
  hydroxyPro-HIF-alpha = any of 2xHP-EPAS1, 2xHP-HIF1A
  2xHP-EPAS1: with monohydroxylated proline at 405, monohydroxylated proline at 531
  hydroxyPro-HIF-alpha:VHL:EloB,C:CUL2:RBX1 = complex of VHL:EloB,C:CUL2:RBX1, hydroxyPro-HIF-alpha
References, PMID: 12101228, 9122164, 12821933, 11024059, 11504942, 11454738, 10823831, 10878807, 11358837, 10944113, 11292861, 11292862
Next: step 4

Step 4. Nuclear VBC complex ubiquitinylates HIF-alpha
hydroxyPro-HIF-alpha:VHL:EloB,C:CUL2:RBX1 + UBE2D1,2,3:Ubiquitin => ub-HIF-alpha:VHL:EloB,C:CUL2:RBX1 + UBE2D1,2,3
Compartment: nucleoplasm
Catalysed by: hydroxyPro-HIF-alpha:VHL:EloB,C:CUL2:RBX1, ubiquitin-protein transferase activity (EC 6.3.2.19)
Where:
  UBE2D1,2,3:Ubiquitin = complex of Ubiquitin, UBE2D1,2,3
  Ubiquitin = any of UBA52(1-76), ubiquitin (RPS27A), RPS27A(1-76)
  UBE2D1,2,3 = any of UBE2D1, UBE2D2, UBE2D3
  ub-HIF-alpha:VHL:EloB,C:CUL2:RBX1 = complex of VHL:EloB,C:CUL2:RBX1, ub-hydroxyPro-HIF-alpha
  ub-hydroxyPro-HIF-alpha = complex of hydroxyPro-HIF-alpha, Ubiquitin
References, PMID: 12101228, 10535940, 10973499, 12538644, 11454738, 10878807, 9891082
Next: step 5

Step 5. ub-hydroxyPro-HIF-alpha:VHL:EloB,C:CUL2:RBX1 translocates from the nucleus to the cytosol
ub-HIF-alpha:VHL:EloB,C:CUL2:RBX1 [nucleoplasm] => ub-hydroxyPro-HIF-alpha:VHL:EloB:EloC:CUL2:RBX1 [cytosol]
Where:
  ub-hydroxyPro-HIF-alpha:VHL:EloB:EloC:CUL2:RBX1 = complex of RBX1-CUL2-EloB,C-VHL, ub-hydroxyPro-HIF-alpha
  RBX1-CUL2-EloB,C-VHL = complex of CUL2, RBX1, VBC complex
  VBC complex = complex of ELOC (RCJMB04_15n2), Ghost homologue of VHL, ELOB
References, PMID: 12101228, 16738327, 9891082
Next: step 10

Step 6. Cytosolic PHD2,3 hydroxylates proline residues on HIF1A
2 O2 + 2 2OG + HIF1A(1-826) => 2 CO2 + 2 SUCCA + 2xHP-HIF1A
Compartment: cytosol
Catalysed by: PHD2,3:LIMD1,AJUBA,WTIP:VHL:EloB:EloC:CUL2:RBX1, peptidyl-proline 4-dioxygenase activity (active unit: PHD2,3)
Where:
  PHD2,3:LIMD1,AJUBA,WTIP:VHL:EloB:EloC:CUL2:RBX1 = complex of RBX1-CUL2-EloB,C-VHL, LIMD1,AJUBA,WTIP, PHD2,3
  LIMD1,AJUBA,WTIP = any of LIMD1, WTIP
  PHD2,3 = any of EGLN3:AscH-:Fe2+, EGLN1:AscH-:Fe2+
  EGLN1:AscH-:Fe2+ = complex of Fe2+, AscH-, EGLN1
References, PMID: 17434750, 11598268, 15474027, 17182618, 22286099, 15247232, 12912907, 15652751, 12351678, 21335549, 15987702, 12788921, 12615973, 11292861, 11292862, 18337469
Next: step 8

Step 7. Cytosolic PHD2,3 hydroxylates proline residues on HIF3A
HIF1A(1-669) + O2 + 2OG => CO2 + SUCCA + HIF1A(1-669) {monohydroxylated proline at 492}
Compartment: cytosol
Catalysed by: PHD2,3:LIMD1,AJUBA,WTIP:VHL:EloB:EloC:CUL2:RBX1, peptidyl-proline 4-dioxygenase activity (active unit: PHD2,3)
References, PMID: 12538644, 12788921, 12615973, 18337469
Next: step 8

Step 8. Cytosolic VHL:EloB,C:CUL2:RBX1 binds hydroxyprolyl-HIF-alpha
hydroxyPro-HIF-alpha + PHD2,3:LIMD1,AJUBA,WTIP:VHL:EloB:EloC:CUL2:RBX1 => hydroxyPro-HIF-alpha:VHL:EloB,C:CUL2:RBX1:LIMD1,AJUBA,WTIP:PHD2,3
Compartment: cytosol
Where:
  hydroxyPro-HIF-alpha:VHL:EloB,C:CUL2:RBX1:LIMD1,AJUBA,WTIP:PHD2,3 = complex of hydroxyPro-HIF-alpha, PHD2,3:LIMD1,AJUBA,WTIP:VHL:EloB:EloC:CUL2:RBX1
References, PMID: 12821933, 11504942, 11454738, 22286099, 10823831, 10878807, 11358837, 10944113, 11292861, 11292862
Next: step 9

Step 9. Cytosolic VBC complex ubiquitinylates hydroxyprolyl-HIF-alpha
hydroxyPro-HIF-alpha:VHL:EloB,C:CUL2:RBX1:LIMD1,AJUBA,WTIP:PHD2,3 + UBE2D1,2,3:Ubiquitin => ub-hydroxyPro-HIF-alpha:VHL:EloB:EloC:CUL2:RBX1:LIMD1,AJUBA,WTIF:PHD2,3 + UBE2D1,2,3
Compartment: cytosol
Catalysed by: hydroxyPro-HIF-alpha:VHL:EloB,C:CUL2:RBX1:LIMD1,AJUBA,WTIP:PHD2,3, ubiquitin-protein transferase activity (EC 6.3.2.19)
Where:
  ub-hydroxyPro-HIF-alpha:VHL:EloB:EloC:CUL2:RBX1:LIMD1,AJUBA,WTIF:PHD2,3 = complex of PHD2,3:LIMD1,AJUBA,WTIP:VHL:EloB:EloC:CUL2:RBX1, ub-hydroxyPro-HIF-alpha
References, PMID: 12101228, 10535940, 10973499, 12538644, 11454738, 22286099, 10878807, 9891082
Next: step 10

Step 10. Proteasome proteolyzes ub-HIF-alpha
ub-hydroxyPro-HIF-alpha:VCB (with or without LIMD1) => VBC complex (with or without LIMD1) + ubiquitin
Compartment: cytosol
Catalysed by: 26S proteasome, endopeptidase activity
Where:
  ub-hydroxyPro-HIF-alpha:VCB (with or without LIMD1) = any of ub-hydroxyPro-HIF-alpha:VHL:EloB:EloC:CUL2:RBX1, ub-hydroxyPro-HIF-alpha:VHL:EloB:EloC:CUL2:RBX1:LIMD1,AJUBA,WTIF:PHD2,3
  VBC complex (with or without LIMD1) = any of PHD2,3:LIMD1,AJUBA,WTIP:VHL:EloB:EloC:CUL2:RBX1, RBX1-CUL2-EloB,C-VHL
  ubiquitin = any of UBA52(1-76), ubiquitin (RPS27A), RPS27A(1-76)
  26S proteasome = complex of 19S regulatory particle, 20S core particle
  19S regulatory particle = complex of 19S RP base, 19S RP lid
  19S RP base = complex of PSMC4:PSMC5, PSMC3:PSMC6, PSMD1, PSMC2:PSMC1:PSMD2, ADRM1
  PSMC4:PSMC5 = complex of Ghost homologue of PSMC4, PSMC5
  PSMC3:PSMC6 = complex of PSMC3, PSMC6
  PSMC2:PSMC1:PSMD2 = complex of PSMC2:PSMC1, PSMD2
  PSMC2:PSMC1 = complex of PSMC2 (RCJMB04_2j13), PSMC1
  19S RP lid = complex of 19S RP lid particle 2, PSMD8
  19S RP lid particle 2 = complex of 19S RP Lid Module 1, 19S RP lid particle 3
  19S RP Lid Module 1 = complex of PSMD7:PSMD12:PSMD13:PSMD14, PSMD11
  PSMD7:PSMD12:PSMD13:PSMD14 = complex of PSMD7, PSMD12, PSMD13, PSMD14
  19S RP lid particle 3 = complex of PSMD3, Ghost homologue of SEM1, PSMD6
  20S core particle = complex of 2 20S CP outer ring, 2 20S CP inner ring
  20S CP outer ring = complex of PSMA7, PSMA2, PSMA3 (RCJMB04_6b22), PSMA6, PSMA5, PSMA1, Ghost homologue of PSMA4
  20S CP inner ring = complex of Ghost homologue of PSMB3, PSMB1, cpsmb7, Ghost homologue of PSMB6, Ghost homologue of PSMB5, Ghost homologue of PSMB2, PSMB4
References, PMID: 12101228, 11454738, 11292861, 11292862

Members (40): ADRM1, CUL2, EGLN1, EGLN3, ELOB, EPAS1, HIF1A, LIMD1, PSMA1, PSMA2, PSMA5, PSMA6, PSMA7, PSMB1, PSMB4, PSMC1, PSMC3, PSMC5, PSMC6, PSMD1, PSMD11, PSMD12, PSMD13, PSMD14, PSMD2, PSMD3, PSMD6, PSMD7, PSMD8, RBX1, RCJMB04_15n2, RCJMB04_2j13, RCJMB04_6b22, RPS27A, UBA52, UBE2D1, UBE2D2, UBE2D3, WTIP, cpsmb7

Pathway: Oxygen-dependent proline hydroxylation of Hypoxia-inducible Factor Alpha
Reactome R-GGA-1234176; GO: cellular response to hypoxia (GO:0071456)

Part of: Cellular response to hypoxia

References, PMID: 17434750, 11598268, 15474027, 15247232, 12912907, 12351678, 21335549, 18184961, 12538644, 12788921, 12615973, 19208626, 11292861, 11292862